7,8-dihydroneopterin triphosphate biosynthesis in Olsenella porci

Class: Cofactor biosynthesis. Proteins placed by automatic annotation (unreviewed entries).

Sub-pathway: 7,8-dihydroneopterin triphosphate from GTP
Step 1 of 1: GTP cyclohydrolase I (EC 3.5.4.16). Genes: folE (FYJ68_08505, A0A6N7XFS0)
  GTP + H2O = 7,8-dihydroneopterin 3'-triphosphate + formate + H(+) [RHEA:17473]
